A KEGG organism pathway
Organism: Desulfofundulus kuznetsovii (Prokaryotes > Bacteria > Clostridia > Desulfofundulus)
Projected from a reference pathway through KEGG orthologs, so not all of it need apply to this organism.

## Reaction sequence 1
1. UMP <=> UDP. ATP + UMP <=> ADP + UDP (R00158, EC 2.7.4.22). Catalysed by uridylate kinase: Desku_2560.
2. UDP <=> UTP. ATP + UDP <=> ADP + UTP (R00156, EC 2.7.4.6). Catalysed by nucleoside-diphosphate kinase: Desku_0214.
3. UTP => CTP. ATP + UTP + Ammonia <=> ADP + Orthophosphate + CTP (R00571, EC 6.3.4.2). Catalysed by CTP synthase: Desku_3466. Alternatively: ATP + UTP + L-Glutamine + H2O <=> ADP + Orthophosphate + CTP + L-Glutamate (R00573, EC 6.3.4.2). Catalysed by CTP synthase: Desku_3466.
4. CTP <=> CDP. ATP + CDP <=> ADP + CTP (R00570, EC 2.7.4.6). Catalysed by nucleoside-diphosphate kinase: Desku_0214.

## Reaction sequence 2
1. L-Glutamine => Carbamoyl phosphate. 2 ATP + L-Glutamine + HCO3- + H2O <=> 2 ADP + Orthophosphate + L-Glutamate + Carbamoyl phosphate (R00575, EC 6.3.5.5). Catalysed by carbamoyl-phosphate synthase large subunit: Desku_0349, Desku_1286, Desku_1736; carbamoyl-phosphate synthase small subunit: Desku_1285.
2. Carbamoyl phosphate => N-Carbamoyl-L-aspartate. Carbamoyl phosphate + L-Aspartate <=> Orthophosphate + N-Carbamoyl-L-aspartate (R01397, EC 2.1.3.2). Catalysed by aspartate carbamoyltransferase catalytic subunit: Desku_1283.
3. N-Carbamoyl-L-aspartate <=> (S)-Dihydroorotate. (S)-Dihydroorotate + H2O <=> N-Carbamoyl-L-aspartate (R01993, EC 3.5.2.3). Catalysed by dihydroorotase: Desku_1284.
4. (S)-Dihydroorotate <=> Orotate. (S)-Dihydroorotate + NAD+ <=> Orotate + H+ + NADH (R01869, EC 1.3.1.14). Catalysed by dihydroorotate dehydrogenase electron transfer subunit: Desku_1288; dihydroorotate dehydrogenase (NAD+) catalytic subunit: Desku_1289.
5. Orotate + 5-Phospho-alpha-D-ribose 1-diphosphate <=> Orotidine 5'-phosphate. Orotidine 5'-phosphate + Diphosphate <=> Orotate + 5-Phospho-alpha-D-ribose 1-diphosphate (R01870, EC 2.4.2.10). Catalysed by orotate phosphoribosyltransferase: Desku_1292.
6. Orotidine 5'-phosphate => UMP. Orotidine 5'-phosphate <=> UMP + CO2 (R00965, EC 4.1.1.23). Catalysed by orotidine-5'-phosphate decarboxylase: Desku_1290.

## Reaction sequence 3 (genes listed for only part of it)
1. UDP => dUDP. Reaction R02018. No gene is listed for this step.
2. dUDP <=> dUTP. ATP + dUDP <=> ADP + dUTP (R02331, EC 2.7.4.6). Catalysed by nucleoside-diphosphate kinase: Desku_0214.
3. dUTP => dUMP. Reaction R02100. No gene is listed for this step.
4. dUMP => dTMP. dUMP + 5,10-Methylenetetrahydrofolate <=> Dihydrofolate + dTMP (R02101, EC 2.1.1.45). Catalysed by thymidylate synthase: Desku_0387.
5. dTMP => dTDP. ATP + dTMP <=> ADP + dTDP (R02094, EC 2.7.4.9). Catalysed by dTMP kinase: Desku_0036.
6. dTDP <=> dTTP. ATP + dTDP <=> ADP + dTTP (R02093, EC 2.7.4.6). Catalysed by nucleoside-diphosphate kinase: Desku_0214.

## Further reactions
  Uracil => UMP. UMP + Diphosphate <=> Uracil + 5-Phospho-alpha-D-ribose 1-diphosphate (R00966, EC 2.4.2.9). Catalysed by pyrimidine operon attenuation protein / uracil phosphoribosyltransferase: Desku_1282.
  UMP => Uridine. UMP + H2O <=> Uridine + Orthophosphate (R00963, EC 3.1.3.5). Catalysed by 5'/3'-nucleotidase: Desku_1417.
  Uridine <=> Uracil. Uridine + Orthophosphate <=> Uracil + alpha-D-Ribose 1-phosphate (R01876, EC 2.4.2.2). Catalysed by pyrimidine-nucleoside phosphorylase: Desku_1901.
  dUMP => dUDP. ATP + dUMP <=> ADP + dUDP (R02098, EC 2.7.4.9). Catalysed by dTMP kinase: Desku_0036.
  dUMP => Deoxyuridine. dUMP + H2O <=> Deoxyuridine + Orthophosphate (R02102, EC 3.1.3.5). Catalysed by 5'/3'-nucleotidase: Desku_1417.
  Deoxyuridine <=> Uracil. Deoxyuridine + Orthophosphate <=> Uracil + 2-Deoxy-D-ribose 1-phosphate (R02484, EC 2.4.2.2). Catalysed by pyrimidine-nucleoside phosphorylase: Desku_1901.
  dTMP => Thymidine. dTMP + H2O <=> Thymidine + Orthophosphate (R01569, EC 3.1.3.5). Catalysed by 5'/3'-nucleotidase: Desku_1417.
  Thymidine <=> Thymine + 2-Deoxy-D-ribose 1-phosphate. Thymidine + Orthophosphate <=> Thymine + 2-Deoxy-D-ribose 1-phosphate (R01570, EC 2.4.2.2). Catalysed by pyrimidine-nucleoside phosphorylase: Desku_1901.
  dTTP => dTMP. dTTP + H2O <=> dTMP + Diphosphate (R11323, EC 3.6.1.-). Catalysed by nucleoside triphosphate pyrophosphatase: Desku_0410.
  UTP => UMP. UTP + H2O <=> UMP + Diphosphate (R00662, EC 3.6.1.-). Catalysed by nucleoside triphosphate pyrophosphatase: Desku_0410.
  UTP => dUTP. UTP + Formate <=> dUTP + CO2 + H2O (R11635, EC 1.1.98.6). Catalysed by ribonucleoside-triphosphate reductase (formate): Desku_1172.
  CTP => CMP. CTP + H2O <=> CMP + Diphosphate (R00515, EC 3.6.1.-). Catalysed by nucleoside triphosphate pyrophosphatase: Desku_0410.
  Cytosine <=> Cytidine. Cytidine + Orthophosphate <=> Cytosine + alpha-D-Ribose 1-phosphate (R02296, EC 2.4.2.2). Catalysed by pyrimidine-nucleoside phosphorylase: Desku_1901.
  CMP => Cytidine. CMP + H2O <=> Cytidine + Orthophosphate (R00511, EC 3.1.3.5). Catalysed by 5'/3'-nucleotidase: Desku_1417.
  CMP <=> CDP. ATP + CMP <=> ADP + CDP (R00512, EC 2.7.4.25). Catalysed by CMP/dCMP kinase: Desku_1846.
  dCDP <=> dCTP. ATP + dCDP <=> ADP + dCTP (R02326, EC 2.7.4.6). Catalysed by nucleoside-diphosphate kinase: Desku_0214.
  dCMP => dUMP. dCMP + H2O <=> dUMP + Ammonia (R01663, EC 3.5.4.12). Catalysed by dCMP deaminase: Desku_3437.
  dCMP => Deoxycytidine. dCMP + H2O <=> Deoxycytidine + Orthophosphate (R01664, EC 3.1.3.5). Catalysed by 5'/3'-nucleotidase: Desku_1417.
  dCMP <=> dCDP. ATP + dCMP <=> ADP + dCDP (R01665, EC 2.7.4.25). Catalysed by CMP/dCMP kinase: Desku_1846.
  2'-Deoxy-5-hydroxymethylcytidine-5'-diphosphate => 2'-Deoxy-5-hydroxymethylcytidine-5'-triphosphate. 2'-Deoxy-5-hydroxymethylcytidine-5'-diphosphate + ATP <=> 2'-Deoxy-5-hydroxymethylcytidine-5'-triphosphate + ADP (R00139, EC 2.7.4.6). Catalysed by nucleoside-diphosphate kinase: Desku_0214.
  Deoxycytidine => Deoxyuridine. Deoxycytidine + H2O <=> Deoxyuridine + Ammonia (R02485, EC 3.5.4.5). Catalysed by cytidine deaminase: Desku_2632.
  Cytidine => Uridine. Cytidine + H2O <=> Uridine + Ammonia (R01878, EC 3.5.4.5). Catalysed by cytidine deaminase: Desku_2632.
  CTP => dCTP. CTP + Formate <=> dCTP + CO2 + H2O (R11636, EC 1.1.98.6). Catalysed by ribonucleoside-triphosphate reductase (formate): Desku_1172.
  2',3'-Cyclic UMP => 3'-UMP. 2',3'-Cyclic UMP + H2O <=> 3'-UMP (R03538, EC 3.1.4.16). Catalysed by 2',3'-cyclic-nucleotide 2'-phosphodiesterase: Desku_2378.
  3'-UMP => Uridine. 3'-UMP + H2O <=> Uridine + Orthophosphate (R01877, EC 3.1.3.6). Catalysed by 5'/3'-nucleotidase: Desku_1417.
  2',3'-Cyclic CMP => 3'-CMP. 2',3'-Cyclic CMP + H2O <=> 3'-CMP (R03929, EC 3.1.4.16). Catalysed by 2',3'-cyclic-nucleotide 2'-phosphodiesterase: Desku_2378.
  3'-CMP => Cytidine. 3'-CMP + H2O <=> Cytidine + Orthophosphate (R02370, EC 3.1.3.6). Catalysed by 5'/3'-nucleotidase: Desku_1417.

This pathway is Pyrimidine metabolism - Desulfofundulus kuznetsovii.
KEGG pathway dku00240
Class: Metabolism > Nucleotide metabolism

## Modules complete in this genome
  Pyrimidine ribonucleotide biosynthesis, UMP => UDP/UTP,CDP/CTP (M00052)
